L-phenylalanine degradation V in Heterosigma akashiwo
Subsystem of 16bestgem Heterosigma akashiwo, a genome-scale metabolic model of Heterosigma akashiwo. It holds 3 reactions and 6 genes.

reaction | equation | compartment | EC | gene rule | PMID
RXN-13907 | L-phenylalanine + an N10-formyltetrahydrofolate + dioxygen => 4a-hydroxy-N10-formyltetrahydrofolate + L-tyrosine | cytosol | - | (H_akashiwo_Contig170_2_1) or (H_akashiwo_Contig14_44_1) or (H_akashiwo_Contig14_42_1) or (H_akashiwo_Contig14_42_1 and H_akashiwo_Contig14_44_1) or (H_akashiwo_Contig104_8_1 and H_akashiwo_Contig104_6_1) | -
RXN-13908 | 4a-hydroxy-N10-formyltetrahydrofolate => an N10-formyl-7,8-dihydrofolate + H2O | cytosol | - | (H_akashiwo_Contig170_2_1) or (H_akashiwo_Contig104_8_1 and H_akashiwo_Contig104_6_1) | -
RXN-13909 | an N10-formyl-7,8-dihydrofolate + NADH + H+ => NAD+ + an N10-formyltetrahydrofolate | cytosol | - | H_akashiwo_Contig247_17_1 | -

Genes: H_akashiwo_Contig170_2_1, H_akashiwo_Contig14_44_1, H_akashiwo_Contig14_42_1, H_akashiwo_Contig104_8_1, H_akashiwo_Contig104_6_1, H_akashiwo_Contig247_17_1